Organism: Miscanthus sinensis
Source: MapMan bin assignment (PLAZA 5.0)

Genes assigned to this bin (13):
Misin01G279300 Misin12G228200 Misin08G223500 Misin07G023600 Misin12G231700 Misin16G132400 Misin17G131700 Misin01G278400 Misin12G182800 Misin12G177500 Misin12G167900 Misin11G161300 Misin07G427900

MapMan bin: Cell cycle organisation > cell cycle control > cyclin-dependent regulation > cyclin activities > cyclin (CYCP)
Identifier: 13.1.1.1.7
Parent bin: Cell cycle organisation > cell cycle control > cyclin-dependent regulation > cyclin activities
